Organism: Setaria viridis
Source: MapMan bin assignment (PLAZA 5.0)

Genes assigned to this bin (1):
- LOC117841642 (ABC transporter F family member 3)

MapMan bin: Protein biosynthesis > translation initiation > Pre-Initiation Complex (PIC) module > eIF2 Met-tRNA binding factor activity > eIF2-alpha kinase regulator (GCN20)
Identifier: 17.4.1.2.7
Parent bin: Protein biosynthesis > translation initiation > Pre-Initiation Complex (PIC) module > eIF2 Met-tRNA binding factor activity
